Protein modification > phosphorylation > TKL protein kinase superfamily > protein kinase (LRR-III)
Amborella trichopoda, MapMan bin assignment (PLAZA 5.0)

Identifier: 18.4.1.3
Parent bin: Protein modification > phosphorylation > TKL protein kinase superfamily

Genes assigned to this bin (20):
ATR0057G128, ATR0083G054, ATR0088G039, ATR0115G034, ATR0199G026, ATR0564G347, ATR0564G536, ATR0594G093, ATR0598G344, ATR0605G048, ATR0618G400, ATR0626G400, ATR0681G088, ATR0686G182, ATR0691G307, ATR0724G046, ATR0749G062, ATR0820G135, ATR1098G004, ATR1125G124
